Malonyl-CoA biosynthesis in Pseudomonas batumici

Class: Lipid metabolism. Proteins placed by automatic annotation (unreviewed entries).

Sub-pathway: malonyl-CoA from acetyl-CoA
Step 1 of 1: biotin carboxylase (EC 6.3.4.14). Genes: UCMB321_0764 (A0A0C2IET9)
  N(6)-biotinyl-L-lysyl-[protein] + hydrogencarbonate + ATP = N(6)-carboxybiotinyl-L-lysyl-[protein] + ADP + phosphate + H(+) [RHEA:13501]
Step 1 of 1: acetyl-CoA carboxytransferase (EC 2.1.3.15). Genes: accD (UCMB321_0346, A0A0C2EIU5), accA (UCMB321_1330, A0A0C2IJC2)
  N(6)-carboxybiotinyl-L-lysyl-[protein] + acetyl-CoA = N(6)-biotinyl-L-lysyl-[protein] + malonyl-CoA [RHEA:54728]
